Bacteriochlorophyll biosynthesis in Methylobacterium currus

Class: Porphyrin-containing compound metabolism. Proteins placed by automatic annotation (unreviewed entries).

Member: magnesium chelatase (EC 6.6.1.1). Genes: bchI (DA075_04115, A0A2R4WFB3)
  protoporphyrin IX + Mg(2+) + ATP + H2O = Mg-protoporphyrin IX + ADP + phosphate + 3 H(+) [RHEA:13961]
Member: chlorophyllide a reductase (EC 1.3.7.15). Genes: bchZ (DA075_03970, A0A2R4WF86)
  3-deacetyl-3-vinylbacteriochlorophyllide a + 2 oxidized [2Fe-2S]-[ferredoxin] + ADP + phosphate = chlorophyllide a + 2 reduced [2Fe-2S]-[ferredoxin] + ATP + H2O + H(+) [RHEA:37051]
  bacteriochlorophyllide a + 2 oxidized [2Fe-2S]-[ferredoxin] + ADP + phosphate = 3-acetyl-3-devinylchlorophyllide a + 2 reduced [2Fe-2S]-[ferredoxin] + ATP + H2O + H(+) [RHEA:48944]
  3-deacetyl-3-(1-hydroxyethyl)bacteriochlorophyllide a + 2 oxidized [2Fe-2S]-[ferredoxin] + ADP + phosphate = 3-devinyl-3-(1-hydroxyethyl)chlorophyllide a + 2 reduced [2Fe-2S]-[ferredoxin] + ATP + H2O + H(+) [RHEA:48948]
Other members. Genes: bchY (DA075_03965, A0A2R4WF77)
